One subsystem of 1796606.3 (emmamglass/ProbioticsAndWomensHealth), a genome-scale metabolic model of Cupriavidus nantongensis: 4 reactions and 6 genes.
The model file names no subsystems; reactions are grouped by the subsystem or pathway that their identifiers have in BiGG, VMH, KEGG or MetaCyc, so a group may be only a fragment of its pathway.
Identifiers like cti:RALTA_A1734 are KEGG genes, often of other species, which seem to stand in for this genome's matching genes.

reaction | equation | compartment | EC | gene rule | PMID
ALAR | L-Alanine <-> D-Alanine | cytosol | 5.1.1.1 | cti:RALTA_A1734 or rrs:RoseRS_2559 | -
ALAALAr | ATP + 2 D-Alanine -> ADP + Phosphate + H+ + Ala-Ala | cytosol | 6.3.2.4 | mema:MMAB1_2286 or cti:RALTA_A2727 | -
D-Alanine Aminotransferase | 2-Oxoglutarate + D-Alanine <-> Pyruvate + D-Glutamate | cytosol | 2.6.1.21 | cti:RALTA_A2024 | -
D-Alanine:poly(ribitol phosphate) ligase (AMP-forming) | (Ribitol phosphate)n + ATP + D-Alanine <-> O-D-Alanyl-poly(ribitol phosphate) + PPi + AMP + H+ | cytosol | 6.1.1.13 | maqu:Maq22A_1p38210 | -

Genes: cti:RALTA_A1734, rrs:RoseRS_2559, mema:MMAB1_2286, cti:RALTA_A2727, cti:RALTA_A2024, maqu:Maq22A_1p38210

Subsystem: D-Alanine metabolism